Organism: Solanum lycopersicum
Source: MapMan bin assignment (MapMan store resource 539)

DNA replication (100):
Solyc03g121990 LOC101268826 LOC101264268 Solyc05g008040 Solyc11g069850 LOC101255102 Solyc11g044750 LOC101257594 Solyc01g105520 LOC101263548 LOC101265674 Solyc05g012940 LOC101264324 Solyc01g020220 LOC101256302 LOC101244505 LOC101252794 LOC101253450 LOC101254055 LOC101255870 LOC101259745 LOC101245372 Solyc11g067140 LOC101250576 LOC101260082
LOC101252143 pcna LOC101260506 LOC101249010 LOC101260233 Solyc10g081210 LOC101264867 LOC101264171 LOC101268250 LOC101254462 LOC101264020 LOC101244526 Solyc10g080300 RPA32b Solyc01g008700 LOC101258997 LOC101254874 LOC101265389 LOC101244828 WHY1 LOC101250867 Solyc01g006140 Solyc01g107630 LOC101268807 LOC101259439
RPA32a LOC101249468 LOC101262281 LOC101244042 LOC101259907 TBP1 DNApolalpha LOC101258292 LOC101252021 LOC101250733 LOC101267918 LOC101246932 LOC101261637 LOC101253170 LOC101255630 Solyc11g005690 LOC101250913 Solyc06g050200 LOC101257187 LOC101249620 LOC101253010 LOC101256637 LOC101264215 LOC101251225 LOC101261638
Solyc03g006420 LOC101265731 LOC101265931 LOC101244412 LOC101262086 LOC101263651 LOC101260396 LOC101255981 LOC101265438 LOC101262116 LOC101266715 LOC101248941 LOC101243681 LOC101252503 LOC101268308 LOC101264117 LOC101258564 LOC101252841 LOC101253926 LOC101243636 LOC101255149 MSH1 LOC101261043 LOC101247031 LOC101248303

Cycle organisation (189):
Solyc03g006670, krp1, Solyc01g110330, LOC101261484, Solyc03g097400, LOC101265894, LOC101259630, LOC543730, LOC101268219, LOC104648544, cdkB2, LOC101259523, LOC101257469, LOC101265749, Solyc09g010980, LOC101258635, LOC101258929, sig1, cycd3c3, LOC101261180, LOC101258279, LOC101259901, CycA2, LOC101258257, Solyc06g048460,
LOC101256714, LOC101248793, LOC101258485, LOC101249677, Solyc11g013240, LOC101261508, LOC543746, Solyc08g067190, LOC101260121, Solyc11g066000, LOC101265920, LOC101263411, Solyc06g072830, LOC101260043, LOC101258824, Solyc03g061600, LOC101260076, LOC101257383, LOC101258371, krp4, Solyc02g086540, LOC101253308, LOC101255776, LOC101250674, cycD3,
Solyc01g098930, Solyc09g061280, LOC543949, Solyc12g099510, Solyc05g026510, LOC101244053, Solyc04g008070, Solyc03g120440, CycA1, LOC101264280, CycB2, cdc2A-2, Solyc06g076310, LOC101244883, LOC101249204, LOC101250843, Solyc09g065200, LOC101246966, Solyc06g051040, LOC101267465, LOC101268768, Solyc01g104520, LOC101244454, LOC101264581, Solyc11g007860,
cdc20-1, Solyc09g010730, LOC101265455, LOC101261990, Solyc06g060350, DP1, Solyc05g014760, LOC101267681, cycd3c2, CDKC, Solyc04g077880, Solyc06g073780, LOC101255181, LOC101255653, LOC101259362, LOC101250313, LOC101259393, LOC109118722, LOC101246265, LOC101267195, Solyc03g117010, ccs52A, LOC101244602, Solyc06g074860, LOC101248386,
Solyc03g044480, LOC101252599, LOC101264194, LOC101265619, LOC101267447, LOC101254292, Solyc12g027870, CycA3, LOC101268581, LOC101263947, LOC101243993, RBR1, LOC101248452, Solyc02g064900, LOC101260979, LOC101245362, LOC101260027, LOC101262585, LOC101260217, Solyc09g010670, LOC101246051, Solyc05g053050, LOC101248769, krp3, LOC101253215,
Solyc02g060605, LOC101244926, LOC101251921, LOC101258510, LOC101260195, LOC101266983, Solyc01g066820, LOC101266688, LOC101259775, Solyc06g072690, LOC101252346, LOC101252849, LOC101260887, LOC101261453, Solyc01g007160, LOC101258748, LOC101250904, Solyc06g074010, CYCB1-2, LOC100134876, LOC101267520, LOC101257937, LOC101252136, Solyc01g112180, LOC101266808,
LOC101260147, LOC101248768, LOC101255123, Solyc02g061650, Solyc08g066330, LOC101266989, LOC101265115, LOC101264796, LOC101260628, Solyc12g007180, LOC101248088, LOC101266186, wee1, LOC101249098, LOC101265872, Solyc03g093250, LOC101260876, LOC101259220, Solyc03g093260, Solyc11g010460, LOC101268514, LOC101257136, LOC101260706, LOC101253457, LOC101261635,
LOC104649437, Solyc07g066660, cdkB1, LOC104648382, LOC101249902, Solyc06g074870, LOC101252821, Solyc10g086450, LOC101243868, Solyc06g076060, Solyc03g071710, LOC101249025, Solyc03g116930, LOC101264090

Meiotic recombination (69):
LOC101244477, LOC101245268, LOC101248457, LOC101250913, LOC101251522, LOC101252378, LOC101252998, LOC101254834, LOC101255870, LOC101256382, LOC101256656, LOC101256852, LOC101258067, LOC101258653, LOC101258812, LOC101259439, LOC101260456, LOC101260519, LOC101260831, LOC101260976, LOC101261853, LOC101261911, LOC101262302, LOC101262493, LOC101262887,
LOC101262968, LOC101263042, LOC101263336, LOC101264254, LOC101265401, LOC101266559, LOC101266605, LOC101267650, LOC101268839, MLH1, RPA32a, RPA32b, Solyc01g060080, Solyc01g060090, Solyc01g068340, Solyc01g068350, Solyc01g086930, Solyc02g050200, Solyc02g050210, Solyc02g078280, Solyc02g078290, Solyc02g081520, Solyc02g086580, Solyc03g093370, Solyc03g114040,
Solyc03g116440, Solyc04g074120, Solyc05g013360, Solyc05g015370, Solyc05g050960, Solyc06g065620, Solyc06g082320, Solyc07g005790, Solyc07g005800, Solyc07g054400, Solyc09g005140, Solyc09g082790, Solyc09g098370, Solyc10g018530, Solyc10g081210, Solyc11g011560, Solyc11g020760, Solyc12g076350, Solyc12g099320

Cytokinesis (96):
- mek1 (MAP kinase kinase)
- LOC101263672 (kinesin-like protein KIN-10A)
- LOC101258313 (katanin p80 WD40 repeat-containing subunit B1 homolog KTN80.4-like)
- LOC101256617 (phragmoplastin DRP1C)
- LOC101244930 (protein TPX2-like)
- LOC101244605 (reticulon-like protein B4)
- LOC101249577 (mitogen-activated protein kinase kinase kinase NPK1)
- LOC101259405 (reticulon-like protein B8)
- LOC101259877 (vesicle-associated membrane protein)
- LOC101245028 (65-kDa microtubule-associated protein 3-like)
- Solyc12g005250
- Solyc03g096890
- LOC101256372 (protein TONNEAU 1a)
- LOC101247654 (reticulon-like protein B5)
- LOC101244115 (probable serine/threonine-protein phosphatase 2A regulatory subunit B'' subunit TON2)
- PP2Ac2 (protein phosphatase 2A catalytic subunit)
- LOC101265274 (CLIP-associated protein-like)
- LOC101244770 (reticulon-like protein B14)
- mpka1;1 (Mitogen-activated protein kinase)
- LOC101249258 (katanin p80 WD40 repeat-containing subunit B1 homolog KTN80.4)
- LOC101261287 (katanin p80 WD40 repeat-containing subunit B1 homolog KTN80.1)
- LOC101253164 (protein ROOT HAIR DEFECTIVE 3-like)
- LOC101260015 (reticulon-like protein B2)
- LOC101245189 (serine/threonine-protein kinase Aurora-2)
- Solyc11g069230
- LOC101246142 (dynamin-related protein 5A)
- LOC101260646 (CLIP-associated protein-like)
- LOC101264472 (kinesin-like protein KIN-12D)
- LOC101252290 (syntaxin-related protein KNOLLE)
- LOC101259081 (putative vesicle-associated membrane protein 726)
- LOC101258243 (reticulon-like protein B9)
- MAPK7 (mitogen-activated protein kinase 7)
- LOC101263666 (protein MOR1)
- LOC101268798 (uncharacterized protein At4g15545)
- LOC101249033 (syntaxin-71)
- LOC101252761 (protein SABRE-like)
- LOC101261167 (uncharacterized protein At4g15545)
- TRM3/4 (TONNEAU1 recruiting motif 3/4)
- Solyc02g089050
- LOC101245881 (serine/threonine-protein phosphatase PP2A-5 catalytic subunit)
- LOC101244294 (endoplasmic reticulum junction formation protein lunapark-like)
- MAPK6 (mitogen-activated protein kinase 6)
- LOC101263140 (SNARE-interacting protein KEULE)
- LOC101263097 (kinesin-like protein NACK1)
- MPK2 (mitogen-activated protein kinase 2)
- LOC101252803 (serine/threonine-protein phosphatase PP2A catalytic subunit)
- LOC101257003 (serine/threonine-protein phosphatase PP2A catalytic subunit)
- LOC101260250 (kinesin-like protein KIN-14N)
- MKK3 (MAPKK)
- LOC101255902 (uncharacterized protein At4g15545)
- LOC101244001 (RNA binding protein)
- Solyc02g090370
- Solyc04g064810
- LOC101258070 (reticulon-like protein B6)
- Solyc04g007100
- Solyc01g098980
- LOC101055514 (Hop-interacting protein THI016)
- LOC101262660 (reticulon-like protein B1)
- LOC101258089 (phragmoplastin DRP1E)
- Solyc12g098180
- MAPK5 (mitogen-activated protein kinase 5)
- Solyc06g082740
- LOC101244516 (protein TPX2)
- LOC101259083 (reticulon-like protein B1)
- LOC101246993 (65-kDa microtubule-associated protein 3)
- Solyc04g076540
- LOC101245174 (katanin p60 ATPase-containing subunit A1)
- MAPK4 (mitogen-activated protein kinase 4)
- LOC101247640 (serine/threonine-protein kinase RUNKEL)
- Solyc02g030450
- LOC101247935 (reticulon-like protein B8)
- Solyc11g071730
- LOC101253216 (novel plant SNARE 11)
- LOC101253887 (protein TONNEAU 1a-like)
- LOC101267244 (protein phosphatase 2A subunit A)
- LOC101251925 (dynamin-related protein 5A)
- LOC101252023 (vesicle-associated membrane protein 724)
- LOC101251723 (reticulon-like protein B11)
- LOC101255798 (reticulon-like protein B16)
- MPK3 (mitogen-activated protein kinase 3)
- LOC101263791 (65-kDa microtubule-associated protein 1-like)
- LOC101252950 (vesicle-associated membrane protein)
- LOC101253746 (187-kDa microtubule-associated protein AIR9)
- Solyc01g091300
- Solyc01g057320
- LOC101264612 (microtubule-associated protein RP/EB family member 1B)
- LOC101267071 (probable microtubule-binding protein TANGLED)
- LOC101243777 (serine/threonine-protein kinase Aurora-2)
- LOC101248633 (microtubule-associated protein RP/EB family member 1C)
- LOC101259540 (serine/threonine-protein phosphatase 2A 65 kDa regulatory subunit A)
- LOC101255422 (reticulon-like protein B12)
- PP2Ac1 (protein phosphatase 2A catalytic subunit)
- LOC101258504 (phragmoplastin DRP1E-like)
- LOC101245471 (vesicle-associated membrane protein)
- LOC101262861 (kinesin-like protein KIN-10A)
- LOC101266805 (protein ROOT HAIR DEFECTIVE 3)

Plastid (43):
LOC101257880 LOC101258354 LOC101255489 FtsZ1 Solyc11g013090 Solyc12g014560 Solyc07g062547 LOC101264041 Solyc03g007440 LOC104649147 LOC101257824 Solyc07g032788 LOC101055537 LOC101266303 LOC108281121 Solyc04g008880 LOC101251987 LOC101259915 LOC101247267 Solyc07g054820 LOC101055525 Solyc02g063190 LOC101254692 LOC101258779 LOC101268794
LOC101055540 LOC101268827 Solyc10g085400 Solyc02g063180 LOC101261060 LOC101261370 LOC101255803 Solyc03g007500 Solyc07g062543 LOC101249651 LOC101255731 Solyc03g006280 Solyc09g015130 LOC101260586 LOC101252862 LOC101259620 LOC101260679 LOC101253186

Mitochondrion/peroxisome binary fission (17):
LOC101251282, LOC101255430, LOC101255974, LOC101259820, LOC101261748, LOC101262958, LOC101263939, LOC101264070, LOC101264487, LOC543655, Solyc07g056370, Solyc08g006600, Solyc08g078470, Solyc09g010320, Solyc10g007780, Solyc10g079550, Solyc11g065100

Peroxisome de novo formation (6):
- LOC101266867 (peroxisome biogenesis protein 16)
- LOC101251367 (peroxisome biogenesis protein 3-2)
- LOC101248207 (peroxisome biogenesis protein 16)
- LOC101252997 (peroxisome biogenesis protein 19-2)
- Solyc12g040500
- Solyc12g040480

Asymmetric (14):
LOC104646598, LOC101267614, LOC101256653, LOC101263631, Solyc02g069540, LOC101260541, LOC101245972, Solyc09g074320, Adi3, Solyc01g009280, LOC101257311, LOC101246330, LOC101249105, LOC101262078

Endoreduplication (7):
LOC101263928, Solyc11g028310, Solyc11g028330, Solyc11g028340, Solyc11g028350, Solyc12g036030, TOP6A

MapMan bin: Cell division
Identifier: 13
Child terms with annotated genes: Cell division > DNA replication (100); Cell division > cell cycle organisation (189); Cell division > meiotic recombination (69); Cell division > cytokinesis (96); Cell division > plastid division (43); Cell division > mitochondrion/peroxisome binary fission (17); Cell division > peroxisome de novo formation (6); Cell division > asymmetric cell division (14); Cell division > endoreduplication (7)
